MapMan bin: RNA biosynthesis > transcriptional regulation > Homeobox  transcription factor superfamily > transcription factor (HD-ZIP IV)
Species: Quercus lobata
Database: MapMan bin assignment (PLAZA 5.0)
Identifier: 15.5.3.3
Parent bin: RNA biosynthesis > transcriptional regulation > Homeobox  transcription factor superfamily

Genes assigned to this bin (10):
ANL2 GL2 LOC115958296 LOC115959878 LOC115960175 LOC115965640 LOC115971222 LOC115991937 QL02p064766 QL08p033382
